Carotenoid biosynthesis - Leuconostoc koreense
KEGG pathway lkn00906
Organism: Leuconostoc koreense (Prokaryotes > Bacteria > Bacilli > Leuconostoc)
Genes are placed on KEGG's reference pathway by orthology. The organism may not use every step.
Only part of this genome's gene assignments is listed here.
Class: Metabolism > Metabolism of terpenoids and polyketides

Reactions
* 15-cis-Phytoene => all-trans-Phytofluene. 15-cis-Phytoene + Acceptor <=> all-trans-Phytofluene + Reduced acceptor (R09692, EC 1.3.99.28, 1.3.99.29, 1.3.99.31). Catalysed by phytoene desaturase: crtI (FGL74_00175).
* all-trans-Phytofluene => all-trans-zeta-Carotene. all-trans-Phytofluene + Acceptor <=> all-trans-zeta-Carotene + Reduced acceptor (R04787, EC 1.3.99.28, 1.3.99.29, 1.3.99.31). Catalysed by phytoene desaturase: crtI.
* all-trans-zeta-Carotene => all-trans-Neurosporene. all-trans-zeta-Carotene + Reduced acceptor + Oxygen <=> all-trans-Neurosporene + 2 H2O + Acceptor (R04798, EC 1.3.99.26, 1.3.99.28, 1.3.99.31). Catalysed by phytoene desaturase: crtI.
* all-trans-Neurosporene => Lycopene. all-trans-Neurosporene + Reduced acceptor + Oxygen <=> Lycopene + Acceptor + 2 H2O (R04800, EC 1.3.99.26, 1.3.99.31). Catalysed by phytoene desaturase: crtI.
